Histidine metabolism in Aeromonas eucrenophila CECT 4224
Subsystem of EMBL GEMs Aeromonas eucrenophila CECT 4224, a genome-scale metabolic model of Aeromonas eucrenophila CECT 4224. It holds 15 reactions and 14 genes.
The model file names no subsystems; reactions are grouped by the subsystem or pathway that their identifiers have in BiGG, VMH, KEGG or MetaCyc, so a group may be only a fragment of its pathway.

reaction | equation | compartment | EC | gene rule | PMID
ALLTAHr: Allantoate amidinohydrolase  reversible | Allantoate + H2O ⇌ (-)-Ureidoglycolate + Urea | cytosol | 3.5.3.4 | - | -
PRPPS: Phosphoribosylpyrophosphate synthetase | ATP + Alpha-D-Ribose 5-phosphate ⇌ AMP + H+ + 5-Phospho-alpha-D-ribose 1-diphosphate | cytosol | 2.7.6.1 | WP_033131039.1 | -
ATPPRT: ATP phosphoribosyltransferase | ATP + 5-Phospho-alpha-D-ribose 1-diphosphate → Diphosphate + 1-(5-Phosphoribosyl)-ATP | cytosol | 2.4.2.17 | WP_042638408.1 | -
PRATPP: Phosphoribosyl-ATP pyrophosphatase | H2O + 1-(5-Phosphoribosyl)-ATP → H+ + Diphosphate + 1-(5-Phosphoribosyl)-AMP | cytosol | 3.6.1.31 | WP_042638426.1 | -
PRAMPC: Phosphoribosyl-AMP cyclohydrolase | H2O + 1-(5-Phosphoribosyl)-AMP → 1-(5-Phosphoribosyl)-5-[(5-phosphoribosylamino)methylideneamino]imidazole-4-carboxamide | cytosol | 3.5.4.19 | WP_042638426.1 | -
PRMICI: 1-(5-phosphoribosyl)-5-[(5-phosphoribosylamino)methylideneamino)imidazole-4-carboxamide isomerase | 1-(5-Phosphoribosyl)-5-[(5-phosphoribosylamino)methylideneamino]imidazole-4-carboxamide ⇌ 5-[(5-phospho-1-deoxyribulos-1-ylamino)methylideneamino]-1-(5-phosphoribosyl)imidazole-4-carboxamide | cytosol | 5.3.1.16 | WP_042638418.1 or WP_042641480.1 | -
IG3PS: Imidazole-glycerol-3-phosphate synthase | L-Glutamine + 5-[(5-phospho-1-deoxyribulos-1-ylamino)methylideneamino]-1-(5-phosphoribosyl)imidazole-4-carboxamide → 5-Amino-1-(5-Phospho-D-ribosyl)imidazole-4-carboxamide + D-erythro-1-(Imidazol-4-yl)glycerol 3-phosphate + L-Glutamate + H+ | cytosol | 4.1.3.- | WP_042638416.1 and WP_042638424.1 | -
IGPDH: Imidazoleglycerol-phosphate dehydratase | D-erythro-1-(Imidazol-4-yl)glycerol 3-phosphate → H2O + 3-(Imidazol-4-yl)-2-oxopropyl phosphate | cytosol | 4.2.1.19 | WP_042638414.1 | -
HSTPT: Histidinol-phosphate transaminase | L-Glutamate + 3-(Imidazol-4-yl)-2-oxopropyl phosphate → 2-Oxoglutarate + L-Histidinol phosphate | cytosol | 2.6.1.9 | WP_042638412.1 | -
HISTP: Histidinol-phosphatase | H2O + L-Histidinol phosphate → L-Histidinol + Phosphate | cytosol | 3.1.3.15 | WP_042638414.1 | -
HISTD: Histidinol dehydrogenase | H2O + L-Histidinol + 2 NAD+ → 3 H+ + L-Histidine + 2 NADH | cytosol | 1.1.1.23 | WP_042638410.1 | -
HISDr: Histidase r | L-Histidine → Ammonium + Urocanate | cytosol | 4.3.1.3 | WP_042642792.1 | -
URCN: Urocanase | H2O + Urocanate → 4-Imidazolone-5-propanoate | cytosol | 4.2.1.49 | WP_042642791.1 | -
IZPN: Imidazolonepropionase | H2O + 4-Imidazolone-5-propanoate → H+ + N-Formimidoyl-L-glutamate | cytosol | 3.5.2.7 | WP_042642787.1 | -
FGLU: Formimidoylglutamase | H+ + H2O + N-Formimidoyl-L-glutamate → L-Glutamate + Formamide | cytosol | 3.5.3.8 | WP_042642789.1 | -

Genes: WP_042638408.1, WP_042642789.1, WP_042642792.1, WP_042638410.1, WP_042638414.1, WP_042638412.1, WP_042638416.1, WP_042638424.1, WP_042642787.1, WP_042638426.1, WP_042638418.1, WP_042641480.1, WP_033131039.1, WP_042642791.1